# Carbon fixation pathways in prokaryotes - Glutamicibacter sp. ZJUTW
KEGG pathway glu00720
Organism: Glutamicibacter sp. ZJUTW (Prokaryotes > Bacteria > Actinomycetota > Glutamicibacter)
Projected from a reference pathway through KEGG orthologs, so not all of it need apply to this organism.
Class: Metabolism > Energy metabolism

Reductive citrate cycle (Arnon-Buchanan cycle) (module M00173, partly present):
(1) Acetyl-CoA => Pyruvate. Reaction R01196 or R10866. No gene is listed for this step.
(2) Pyruvate => Phosphoenolpyruvate. ATP + Pyruvate + H2O <=> AMP + Phosphoenolpyruvate + Orthophosphate (R00199, EC 2.7.9.2). Catalysed by pyruvate, water dikinase: F0M17_15635, F0M17_15640.
(3) Phosphoenolpyruvate => Oxaloacetate. Reaction R00345. No gene is listed for this step.
- Alternative to steps 2-3: Pyruvate => Oxaloacetate. ATP + Pyruvate + HCO3- <=> ADP + Orthophosphate + Oxaloacetate (R00344, EC 6.4.1.1). Catalysed by pyruvate carboxylase: F0M17_05945.
(4) Oxaloacetate => (S)-Malate. Reaction R00342. No gene is listed for this step.
(5) (S)-Malate <=> Fumarate. (S)-Malate <=> Fumarate + H2O (R01082, EC 4.2.1.2). Catalysed by fumarate hydratase, class I: F0M17_12560; fumarate hydratase, class II: F0M17_03915.
(6) Fumarate <=> Succinate. Quinone + Succinate <=> Hydroquinone + Fumarate (R02164, EC 1.3.5.1). Catalysed by succinate dehydrogenase flavoprotein subunit: F0M17_03715, F0M17_09030; succinate dehydrogenase iron-sulfur subunit: F0M17_03710; succinate dehydrogenase cytochrome b subunit: sdhC (F0M17_03725); succinate dehydrogenase membrane anchor subunit: F0M17_03720.
(7) Succinate => Succinyl-CoA. ATP + Succinate + CoA <=> ADP + Orthophosphate + Succinyl-CoA (R00405, EC 6.2.1.5). Catalysed by succinyl-CoA synthetase alpha subunit: sucD (F0M17_02990); succinyl-CoA synthetase beta subunit: sucC (F0M17_02985).
(8) Succinyl-CoA => 2-Oxoglutarate. Reaction R01197. No gene is listed for this step.
(9) 2-Oxoglutarate => Isocitrate. Isocitrate + NADP+ <=> 2-Oxoglutarate + CO2 + NADPH + H+ (R00267, EC 1.1.1.42). Catalysed by isocitrate dehydrogenase: F0M17_00790, F0M17_03370.
(10) Isocitrate => cis-Aconitate. Isocitrate <=> cis-Aconitate + H2O (R01900, EC 4.2.1.3). Catalysed by aconitate hydratase: acnA (F0M17_00785), acnA (F0M17_10120).
(11) cis-Aconitate => Citrate. Citrate <=> cis-Aconitate + H2O (R01325, EC 4.2.1.3). Catalysed by aconitate hydratase: acnA.
(12) Citrate => (3S)-Citryl-CoA. Reaction R01322. No gene is listed for this step.
(13) (3S)-Citryl-CoA => Oxaloacetate + Acetyl-CoA. Reaction R00354. No gene is listed for this step.

Further reactions:
- Acetoacetyl-CoA => Acetyl-CoA. 2 Acetyl-CoA <=> CoA + Acetoacetyl-CoA (R00238, EC 2.3.1.9). Catalysed by acetyl-CoA C-acetyltransferase: F0M17_08115, F0M17_09470, F0M17_14105.
- Formate + Tetrahydrofolate => 10-Formyltetrahydrofolate. Tetrahydrofolate + Formate + ATP <=> ADP + Orthophosphate + 10-Formyltetrahydrofolate (R00943, EC 6.3.4.3). Catalysed by formate--tetrahydrofolate ligase: F0M17_03360.
- 10-Formyltetrahydrofolate => 5,10-Methenyltetrahydrofolate. 5,10-Methenyltetrahydrofolate + H2O <=> 10-Formyltetrahydrofolate + H+ (R01655, EC 3.5.4.9). Catalysed by methylenetetrahydrofolate dehydrogenase (NADP+) / methenyltetrahydrofolate cyclohydrolase: F0M17_03650, F0M17_15540; methenyltetrahydrofolate cyclohydrolase: F0M17_15545.
- 5,10-Methenyltetrahydrofolate => 5,10-Methylenetetrahydrofolate. 5,10-Methylenetetrahydrofolate + NADP+ <=> 5,10-Methenyltetrahydrofolate + NADPH (R01220, EC 1.5.1.5). Catalysed by methylenetetrahydrofolate dehydrogenase (NADP+) / methenyltetrahydrofolate cyclohydrolase: F0M17_03650, F0M17_15540.
- Acetate => Acetyl-CoA. ATP + Acetate + CoA <=> AMP + Diphosphate + Acetyl-CoA (R00235, EC 6.2.1.1). Catalysed by acetyl-CoA synthetase: acs (F0M17_01265), F0M17_07555, F0M17_07560, acs (F0M17_12300).
